A KEGG organism pathway
Organism: Parazoarcus communis (Prokaryotes > Bacteria > Betaproteobacteria > Parazoarcus)
The steps and any description are KEGG's general ones. This genome's genes are matched to them by orthology.

Reaction sequence 1 (genes listed for only part of it)
(1) Propanoyl-CoA => (S)-Methylmalonyl-CoA. ATP + Propanoyl-CoA + HCO3- <=> ADP + Orthophosphate + (S)-Methylmalonyl-CoA (R01859, EC 6.4.1.3). Catalysed by propionyl-CoA carboxylase alpha subunit: accC (CEW83_12810); propionyl-CoA carboxylase beta subunit: CEW83_12815.
(2) (S)-Methylmalonyl-CoA <=> (R)-Methylmalonyl-CoA. Reaction R02765. No gene is listed for this step.
(3) (R)-Methylmalonyl-CoA <=> Succinyl-CoA (R00833, EC 5.4.99.2). Catalysed by methylmalonyl-CoA mutase: CEW83_12825.

Further reactions
- Propanoyl-CoA <=> Propenoyl-CoA. Electron-transferring flavoprotein + Propanoyl-CoA <=> Reduced electron-transferring flavoprotein + Propenoyl-CoA (R04432, EC 1.3.8.1). Catalysed by butyryl-CoA dehydrogenase: CEW83_16895.
- Propenoyl-CoA <=> 3-Hydroxypropionyl-CoA. 3-Hydroxypropionyl-CoA <=> Propenoyl-CoA + H2O (R03045, EC 4.2.1.17). Catalysed by enoyl-CoA hydratase: CEW83_03880, CEW83_10955; 3-hydroxyacyl-CoA dehydrogenase / enoyl-CoA hydratase / 3-hydroxybutyryl-CoA epimerase: CEW83_12640.
- 3-Oxopropanoate => Acetyl-CoA. 3-Oxopropanoate + CoA + NAD+ <=> Acetyl-CoA + CO2 + NADH + H+ (R00705, EC 1.2.1.18, 1.2.1.27). Catalysed by malonate-semialdehyde dehydrogenase (acetylating) / methylmalonate-semialdehyde dehydrogenase: mmsA (CEW83_00890).
- 3-Oxopropanoate => Acetyl-CoA. 3-Oxopropanoate + CoA + NADP+ <=> Acetyl-CoA + CO2 + NADPH + H+ (R00706, EC 1.2.1.18). Catalysed by malonate-semialdehyde dehydrogenase (acetylating) / methylmalonate-semialdehyde dehydrogenase: mmsA.
- 2-Methyl-trans-aconitate <=> (Z)-But-2-ene-1,2,3-tricarboxylate (R11264, EC 5.3.3.-). Catalysed by 2-methylaconitate isomerase: prpF (CEW83_20510).
- (Z)-But-2-ene-1,2,3-tricarboxylate <=> (2S,3R)-3-Hydroxybutane-1,2,3-tricarboxylate. (2S,3R)-3-Hydroxybutane-1,2,3-tricarboxylate <=> (Z)-But-2-ene-1,2,3-tricarboxylate + H2O (R04425, EC 4.2.1.99). Catalysed by aconitate hydratase 2 / 2-methylisocitrate dehydratase: acnB (CEW83_07885); aconitate hydratase A / 2-methylisocitrate dehydratase: acnA (CEW83_07890).
- (2S,3R)-3-Hydroxybutane-1,2,3-tricarboxylate <=> Succinate. (2S,3R)-3-Hydroxybutane-1,2,3-tricarboxylate <=> Pyruvate + Succinate (R00409, EC 4.1.3.30). Catalysed by isocitrate/methylisocitrate lyase: CEW83_09905.
- Propanoyl-CoA <=> Propionyladenylate. Propionyladenylate + CoA <=> AMP + Propanoyl-CoA (R00926, EC 6.2.1.1, 6.2.1.17). Catalysed by acetyl-CoA synthetase: acs (CEW83_06560); propionyl-CoA synthetase: CEW83_10360.
- Propionyladenylate <=> Propanoate. ATP + Propanoate <=> Diphosphate + Propionyladenylate (R01354, EC 6.2.1.1, 6.2.1.17). Catalysed by acetyl-CoA synthetase: acs; propionyl-CoA synthetase: CEW83_10360.
- Propanoate <=> Propanoyl-CoA. ATP + Propanoate + CoA <=> ADP + Orthophosphate + Propanoyl-CoA (R00920, EC 6.2.1.13). Catalysed by acetate---CoA ligase (ADP-forming): CEW83_16505.
- Propanoyl phosphate <=> Propanoyl-CoA. Propanoyl-CoA + Orthophosphate <=> Propanoyl phosphate + CoA (R00921, EC 2.3.1.8). Catalysed by phosphate acetyltransferase: pta (CEW83_03350), CEW83_12440.
- Enzyme N6-(dihydrolipoyl)lysine => Enzyme N6-(lipoyl)lysine. Enzyme N6-(dihydrolipoyl)lysine + NAD+ <=> Enzyme N6-(lipoyl)lysine + NADH + H+ (R07618, EC 1.8.1.4). Catalysed by dihydrolipoyl dehydrogenase: lpdA (CEW83_01400), lpdA (CEW83_01820), lpdA (CEW83_07760).
- Propanoate <=> Propanoyl phosphate. ATP + Propanoate <=> ADP + Propanoyl phosphate (R01353, EC 2.7.2.1). Catalysed by acetate kinase: CEW83_03290, CEW83_12445.
- Propenoyl-CoA => Propanoyl-CoA. Propanoyl-CoA + NADP+ <=> Propenoyl-CoA + NADPH + H+ (R00919, EC 1.3.1.-). Catalysed by acrylyl-CoA reductase (NADPH): CEW83_10370, CEW83_15305.
- 3-Oxopropanoate <=> beta-Alanine. L-Alanine + 3-Oxopropanoate <=> Pyruvate + beta-Alanine (R00907, EC 2.6.1.18). Catalysed by beta-alanine--pyruvate transaminase: CEW83_00885.
- Acetyl-CoA => Malonyl-CoA. ATP + Acetyl-CoA + HCO3- <=> ADP + Orthophosphate + Malonyl-CoA (R00742, EC 6.4.1.2). Catalysed by acetyl-CoA carboxylase, biotin carboxylase subunit: accC (CEW83_18310); acetyl-CoA carboxylase carboxyl transferase subunit alpha: CEW83_18550; acetyl-CoA carboxylase carboxyl transferase subunit beta: CEW83_00450; acetyl-CoA carboxylase biotin carboxyl carrier protein: accB (CEW83_18315).
- Malonyl-CoA => Acetyl-CoA. Malonyl-CoA <=> Acetyl-CoA + CO2 (R00233, EC 4.1.1.9). Catalysed by malonyl-CoA decarboxylase: CEW83_18250.
- (S)-Methylmalonate semialdehyde => Propanoyl-CoA. (S)-Methylmalonate semialdehyde + CoA + NAD+ <=> Propanoyl-CoA + CO2 + NADH + H+ (R00935, EC 1.2.1.27). Catalysed by malonate-semialdehyde dehydrogenase (acetylating) / methylmalonate-semialdehyde dehydrogenase: mmsA.
- Succinate <=> Succinyl-CoA. ATP + Succinate + CoA <=> ADP + Orthophosphate + Succinyl-CoA (R00405, EC 6.2.1.5). Catalysed by succinyl-CoA synthetase alpha subunit: CEW83_10740; succinyl-CoA synthetase beta subunit: CEW83_10745.
- Methylglyoxal => Hydroxyacetone. Methylglyoxal + NADPH + H+ <=> Hydroxyacetone + NADP+ (R02528, EC 1.1.1.-). Catalysed by NADP-dependent alcohol dehydrogenase: CEW83_02240.

Compounds on the reference map, across all species
Acetyl-CoA; Oxaloacetate; Succinate; Thiamin diphosphate; Malonyl-CoA; Succinyl-CoA; beta-Alanine; Propanoyl-CoA; 2-Oxobutanoate; Glycerone phosphate; Propanoate; (S)-Lactate; 3-Oxopropanoate; (S)-Lactaldehyde; Propanal; Acrylic acid; Methylglyoxal; Propane-1,2-diol; (S)-Methylmalonyl-CoA; Propynoate; Lactoyl-CoA; Propenoyl-CoA; 3-Hydroxypropanoate; (R)-Methylmalonyl-CoA; Methylmalonate; 2-Methylcitrate; beta-Alanyl-CoA; Propanoyl phosphate; (Z)-But-2-ene-1,2,3-tricarboxylate; (2S,3R)-3-Hydroxybutane-1,2,3-tricarboxylate; Hydroxyacetone; 3-Hydroxypropionyl-CoA; Propane-1-ol; Propionyladenylate; 2-Hydroxybutanoic acid; 3-Oxopropionyl-CoA; (S)-Methylmalonate semialdehyde; Enzyme N6-(lipoyl)lysine; Enzyme N6-(dihydrolipoyl)lysine; 2-(alpha-Hydroxypropyl)thiamine diphosphate; Enzyme N6-(S-propyldihydrolipoyl)lysine; 2-Methyl-trans-aconitate

This pathway is Propanoate metabolism - Parazoarcus communis.
KEGG pathway acom00640
Class: Metabolism > Carbohydrate metabolism

Related pathways
- Glycolysis / Gluconeogenesis; Citrate cycle (TCA cycle); Glycine, serine and threonine metabolism; Cysteine and methionine metabolism; Valine, leucine and isoleucine degradation; beta-Alanine metabolism; Pyruvate metabolism; C5-Branched dibasic acid metabolism; Pantothenate and CoA biosynthesis
